DTTP biosynthesis in Erwinia typographi

Class: Pyrimidine metabolism. Proteins placed by automatic annotation (unreviewed entries).

Member: thymidylate synthase (EC 2.1.1.45). Genes: thyA (NG99_25580, A0A0A3ZL15)
  dUMP + (6R)-5,10-methylene-5,6,7,8-tetrahydrofolate = 7,8-dihydrofolate + dTMP [RHEA:12104]
